L-homocysteine biosynthesis in Actinophytocola xinjiangensis

Class: Amino-acid biosynthesis. Proteins placed by automatic annotation (unreviewed entries).

Sub-pathway: L-homocysteine from S-adenosyl-L-homocysteine
Step 1 of 1: adenosylhomocysteinase (EC 3.13.2.1). Genes: ahcY (BLA60_39735, A0A7Z0WE61)
  S-adenosyl-L-homocysteine + H2O = L-homocysteine + adenosine [RHEA:21708]
